Chorismate biosynthesis in Galbitalea soli

Class: Metabolic intermediate biosynthesis. Proteins placed by automatic annotation (unreviewed entries).

Sub-pathway: chorismate from D-erythrose 4-phosphate and phosphoenolpyruvate
Step 1 of 7: 3-deoxy-7-phosphoheptulonate synthase (EC 2.5.1.54). Genes: G3T37_01345 (A0A7C9TMV0)
  D-erythrose 4-phosphate + phosphoenolpyruvate + H2O = 7-phospho-2-dehydro-3-deoxy-D-arabino-heptonate + phosphate [RHEA:14717]
Step 2 of 7: 3-dehydroquinate synthase (EC 4.2.3.4). Genes: aroB (G3T37_02465, A0A7C9TNQ6)
  7-phospho-2-dehydro-3-deoxy-D-arabino-heptonate = 3-dehydroquinate + phosphate [RHEA:21968]
Step 3 of 7: 3-dehydroquinate dehydratase (EC 4.2.1.10). Genes: aroQ (G3T37_02460, A0A7C9TND2)
  3-dehydroquinate = 3-dehydroshikimate + H2O [RHEA:21096]
Step 5 of 7: shikimate kinase (EC 2.7.1.71). Genes: aroK (G3T37_02470, A0A7C9TPD1)
  shikimate + ATP = 3-phosphoshikimate + ADP + H(+) [RHEA:13121]
Step 6 of 7: 3-phosphoshikimate 1-carboxyvinyltransferase (EC 2.5.1.19). Genes: aroA (G3T37_04040, A0A7C9TQ66)
  3-phosphoshikimate + phosphoenolpyruvate = 5-O-(1-carboxyvinyl)-3-phosphoshikimate + phosphate [RHEA:21256]
Step 7 of 7: chorismate synthase (EC 4.2.3.5). Genes: aroC (G3T37_02475, A0A7C9TPN8)
  5-O-(1-carboxyvinyl)-3-phosphoshikimate = chorismate + phosphate [RHEA:21020]
